EMBL GEMs Beijerinckia mobilis UQM 1969: Fatty Acid Degradation
Organism: Beijerinckia mobilis UQM 1969
3 reactions and 4 genes.
The model file names no subsystems; reactions are grouped by the subsystem or pathway that their identifiers have in BiGG, VMH, KEGG or MetaCyc, so a group may be only a fragment of its pathway.

1. Acyl-CoA dehydrogenase (butanoyl-CoA), EC 1.3.99.2
   Crotonoyl-CoA + H+ + NADH → Butanoyl-CoA + NAD+  (cytosol)
   Genes: WP_034990830.1 or WP_034998711.1 or WP_084704778.1

2. Acyl-CoA dehydrogenase (hexanoyl-CoA), EC 1.3.1.44
   H+ + Trans-Hex-2-enoyl-CoA + NADH → Hexanoyl-CoA (n-C6:0CoA) + NAD+  (cytosol)
   Genes: WP_034990830.1 or WP_034998711.1

3. Fatty acid  CoA ligase  tetradecanoate
   ATP + CoA + Tetradecanoate (n-C14:0) → AMP + Diphosphate + Tetradecanoyl-CoA (n-C14:0CoA)  (cytosol)
   Genes: WP_034998570.1